A KEGG organism pathway
Organism: Slackia exigua (Prokaryotes > Bacteria > Actinomycetota > Slackia)
Genes are placed on KEGG's reference pathway by orthology. The organism may not use every step.
Only part of this genome's gene assignments is listed here.

Genes
- secG (M1L65_04515): preprotein translocase subunit SecG [K03075]
- secY (M1L65_06620): preprotein translocase subunit SecY [K03076]
- lepB (M1L65_04210): signal peptidase I [K03100; EC 3.4.21.89]
- lspA (M1L65_04170): signal peptidase II [K03101; EC 3.4.23.36]
- ffh (M1L65_04575): signal recognition particle subunit SRP54 [K03106; EC 3.6.5.4]
- ftsY (M1L65_04580): fused signal recognition particle receptor [K03110]
- tatA (M1L65_07000): sec-independent protein translocase protein TatA [K03116]
- tatC (M1L65_07345): sec-independent protein translocase protein TatC [K03118]
- secD (M1L65_01605): SecD/SecF fusion protein [K12257]

This pathway is Protein export - Slackia exigua.
KEGG pathway seig03060
Class: Genetic Information Processing > Folding, sorting and degradation
